RNA polymerase in Aquimarina AD10

Genome GCF_003443715.1 (Bacteroidota); 6 of 16 orthologous groups present.

- RpoA, DNA-directed RNA polymerase, alpha subunit/40 kD subunit (COG0202): D1816_RS22295 (WP_118505769.1, 330 aa)
- RpoB, DNA-directed RNA polymerase, beta subunit/140 kD subunit (COG0085): D1816_RS10115 (WP_066312443.1, 1269 aa)
- RpoC, DNA-directed RNA polymerase, beta' subunit/160 kD subunit (COG0086): D1816_RS10110 (WP_066312441.1, 1433 aa)
- RpoD, DNA-directed RNA polymerase, sigma subunit (sigma70/sigma32) (COG0568): D1816_RS11040 (WP_027395748.1, 287 aa)
- RpoE, DNA-directed RNA polymerase specialized sigma subunit, sigma24 family (COG1595): D1816_RS00900 (WP_118500835.1, 195 aa), D1816_RS01200 (WP_066311861.1, 169 aa), D1816_RS01685 (WP_118500927.1, 186 aa), D1816_RS02015 (WP_118500975.1, 268 aa), D1816_RS02315 (WP_118501023.1, 292 aa), D1816_RS03060 (WP_066310718.1, 172 aa), D1816_RS03095 (WP_066310704.1, 194 aa), D1816_RS04405 (WP_118501335.1, 188 aa), D1816_RS04455 (WP_118501344.1, 161 aa), D1816_RS04505 (WP_118501351.1, 187 aa), D1816_RS05065 (WP_205504653.1, 190 aa), D1816_RS05930 (WP_233565248.1, 191 aa), D1816_RS07405 (WP_118501923.1, 189 aa), D1816_RS07440 (WP_066318109.1, 182 aa), D1816_RS07535 (WP_232517428.1, 141 aa), D1816_RS07740 (WP_066318249.1, 165 aa), D1816_RS07995 (WP_066318404.1, 176 aa), D1816_RS08045 (WP_066318420.1, 164 aa), D1816_RS08290 (WP_232517435.1, 191 aa), D1816_RS08920 (WP_066319572.1, 173 aa), D1816_RS11030 (WP_118502854.1, 184 aa), D1816_RS11630 (WP_066316748.1, 189 aa), D1816_RS12255 (WP_066317048.1, 172 aa), D1816_RS13295 (WP_118503410.1, 195 aa), D1816_RS13765 (WP_118503524.1, 215 aa), D1816_RS15575 (WP_066312048.1, 180 aa), D1816_RS15660 (WP_066312081.1, 170 aa), D1816_RS17565 (WP_118504528.1, 177 aa), D1816_RS17690 (WP_118504570.1, 187 aa), D1816_RS18900 (WP_118504882.1, 195 aa), D1816_RS19745 (WP_066313187.1, 196 aa), D1816_RS21140 (WP_066308013.1, 198 aa), D1816_RS21500 (WP_066307830.1, 183 aa), D1816_RS21535 (WP_118505628.1, 178 aa), D1816_RS21940 (WP_066314536.1, 184 aa), D1816_RS22365 (WP_066314421.1, 171 aa), D1816_RS23250 (WP_232517384.1, 190 aa), D1816_RS24115 (WP_233565243.1, 181 aa), D1816_RS24140 (WP_118506014.1, 195 aa), D1816_RS24335 (WP_066313811.1, 172 aa), D1816_RS25050 (WP_118506121.1, 179 aa)
- RpoN, DNA-directed RNA polymerase specialized sigma subunit, sigma54 homolog (COG1508): D1816_RS13225 (WP_066317509.1, 486 aa)
Not found in this genome: RpoE (COG3343), RpoEps (COG5503), RpoF (COG1460), RpoZ (COG1758), FliA (COG1191), RPB5 (COG2012), RPB7 (COG1095), RPB9 (COG1594), RPB11 (COG1761), RPC10 (COG1996)
